Candidatus Blochmanniella chromaiodes str. 640

Carbohydrate-active enzymes of this genome, by CAZy family (locus or protein name [GenBank protein]).
Taxonomy ID: 1240471
Lineage: cellular organisms; Bacteria; Pseudomonadati; Pseudomonadota; Gammaproteobacteria; Enterobacterales; Enterobacteriaceae; Enterobacteriaceae incertae sedis; ant, tsetse, mealybug, aphid, etc. endosymbionts; ant endosymbionts; Candidatus Blochmanniella; Candidatus Blochmanniella chromaiodes
Glycoside Hydrolases (GH) in 1 proteins; GlycosylTransferases (GT) in 8 proteins; Carbohydrate Esterases (CE) in 2 proteins; Carbohydrate-Binding Modules (CBM) in 1 proteins

GH23 (1): BCHRO640_413 (EmtA) [AGC03669.1]
GT9 (2): BCHRO640_654 (RfaC) [AGC03875.1]; BCHRO640_653 (RfaF) [AGC03874.1]
GT19 (1): BCHRO640_300 (LpxB) [AGC03565.1]
GT28 (1): BCHRO640_147 (MurG) [AGC03428.1]
GT30 (1): BCHRO640_655 (WaaA) [AGC03876.1]
GT51 (1): BCHRO640_160 (MrcB) [AGC03441.1]
GT119 (2): BCHRO640_146 (FtsW) [AGC03427.1]; BCHRO640_325 (MrdB) [AGC03588.1]
CE9 (1): BCHRO640_340 (NagA) [AGC03599.1]
CE11 (1): BCHRO640_152 (LpxC) [AGC03433.1]
CBM50 (1): BCHRO640_174 [AGC03455.1]